Gluconeogenesis in Sinimarinibacterium NLF-5-8

Genome GCF_010092425.1 (Gammaproteobacteria); 4 of 6 orthologous groups present.

- PpsA, Phosphoenolpyruvate synthase/pyruvate phosphate dikinase (COG0574; EC 2.7.9.1;EC 2.7.9.2): GT972_RS05740 (WP_162077749.1, 790 aa)
  pyruvate + phosphate + ATP = phosphoenolpyruvate + AMP + diphosphate + H(+); pyruvate + ATP + H2O = phosphoenolpyruvate + AMP + phosphate + 2 H(+)
- PckA, Phosphoenolpyruvate carboxykinase, ATP-dependent (COG1866; EC 4.1.1.49): GT972_RS04530 (WP_162077537.1, 550 aa)
  oxaloacetate + ATP = phosphoenolpyruvate + ADP + CO2
- Fbp, Fructose-1,6-bisphosphatase (COG0158; EC 3.1.3.11): GT972_RS06115 (WP_162077811.1, 334 aa)
  beta-D-fructose 1,6-bisphosphate + H2O = beta-D-fructose 6-phosphate + phosphate
- SuhB, Archaeal fructose-1,6-bisphosphatase (COG0483; EC 3.1.3.11): GT972_RS06160 (WP_162077818.1, 269 aa), GT972_RS13340 (WP_162079049.1, 265 aa)
  beta-D-fructose 1,6-bisphosphate + H2O = beta-D-fructose 6-phosphate + phosphate
Not found in this genome: PckG (COG1274), FbpC (COG3855)
